# Protein processing in endoplasmic reticulum - Methanoculleus chikugoensis
KEGG pathway mchk04141
Organism: Methanoculleus chikugoensis (Prokaryotes > Archaea > Methanobacteriota > Methanoculleus)
Projected from a reference pathway through KEGG orthologs, so not all of it need apply to this organism.
Only part of this genome's gene assignments is listed here.
Class: Genetic Information Processing > Folding, sorting and degradation

Genes
  MchiMG62_23690: translation initiation factor IF-2 subunit alpha [K03237]
  MchiMG62_05380: hypothetical protein [K07342]
  MchiMG62_20190: hypothetical protein [K13993]
